Organism: Sporocytophaga myxococcoides. Proteins placed by automatic annotation (unreviewed entries).

Other members. Genes: efp (MYP_180, A0A098L9B7), efp (MYP_3528, A0A098LIM2)

Pathway: polypeptide chain elongation (protein biosynthesis) in Sporocytophaga myxococcoides.
